One subsystem of EMBL GEMs Lactobacillus rennini DSM 20253, a genome-scale metabolic model of Lactobacillus rennini DSM 20253: 18 reactions and 15 genes.
The model file names no subsystems; reactions are grouped by the subsystem or pathway that their identifiers have in BiGG, VMH, KEGG or MetaCyc, so a group may be only a fragment of its pathway.

reaction | equation | compartment | EC | gene rule | PMID
Phosphoribosylaminoimidazole carboxylase (mutase rxn) | 5-amino-1-(5-phospho-D-ribosyl)imidazole-4-carboxylate <=> 5-phosphoribosyl-5-carboxyaminoimidazole | cytosol | 5.4.99.18 | - | -
Aminoimidazole riboside kinase | ATP + Aminoimidazole-riboside => ADP + 5-amino-1-(5-phospho-D-ribosyl)imidazole + H+ | cytosol | - | - | -
Phosphoribosylaminoimidazole carboxylase | 5-amino-1-(5-phospho-D-ribosyl)imidazole + ATP + Bicarbonate => 5-phosphoribosyl-5-carboxyaminoimidazole + ADP + H+ + Phosphate | cytosol | 6.3.4.18 | WP_057873285.1 | -
Aspartate carbamoyltransferase | L-Aspartate + Carbamoyl phosphate => N-Carbamoyl-L-aspartate + H+ + Phosphate | cytosol | 2.1.3.2 | WP_057874044.1 | -
Dihydroorotase | (S)-Dihydroorotate + H2O <=> N-Carbamoyl-L-aspartate + H+ | cytosol | 3.5.2.3 | WP_057874043.1 | -
CTP synthase (glutamine) | ATP + L-Glutamine + H2O + UTP => ADP + CTP + L-Glutamate + 2 H+ + Phosphate | cytosol | 6.3.4.2 | WP_057873075.1 | -
Dihydoorotic acid dehydrogenase  irreversible | (S)-Dihydroorotate + O2 => Hydrogen peroxide + Orotate | cytosol | 1.3.99.11 | WP_057874041.1 and WP_057874042.1 | -
Orotate phosphoribosyltransferase | Orotidine 5'-phosphate + Diphosphate <=> Orotate + 5-Phospho-alpha-D-ribose 1-diphosphate | cytosol | 2.4.2.10 | WP_057874039.1 | -
Orotidine-5'-phosphate decarboxylase | H+ + Orotidine 5'-phosphate => CO2 + UMP | cytosol | 4.1.1.23 | WP_057874040.1 | -
Phosphoribosylaminoimidazolesuccinocarboxamide synthase | 5-amino-1-(5-phospho-D-ribosyl)imidazole-4-carboxylate + L-Aspartate + ATP => (S)-2-[5-Amino-1-(5-phospho-D-ribosyl)imidazole-4-carboxamido]succinate + ADP + H+ + Phosphate | cytosol | 6.3.2.6 | - | -
Adenylosuccinate lyase | (S)-2-[5-Amino-1-(5-phospho-D-ribosyl)imidazole-4-carboxamido]succinate <=> 5-Amino-1-(5-Phospho-D-ribosyl)imidazole-4-carboxamide + Fumarate | cytosol | 4.3.2.2 | WP_057873284.1 | -
Adenylsuccinate lyase | N6-(1,2-Dicarboxyethyl)-AMP <=> AMP + Fumarate | cytosol | 4.3.2.2 | WP_057873284.1 | -
Adenylosuccinate synthase | L-Aspartate + GTP + IMP => N6-(1,2-Dicarboxyethyl)-AMP + GDP + 2 H+ + Phosphate | cytosol | 6.3.4.4 | WP_057874691.1 | -
Guanylate kinase  GMPdATP | DATP + GMP <=> DADP + GDP | cytosol | 2.7.4.8 | WP_057873167.1 or WP_083485641.1 | -
GMP reductase | GMP + 2 H+ + NADPH => IMP + NADP+ + Ammonium | cytosol | 1.7.1.7 | WP_057874553.1 | -
IMP cyclohydrolase | H2O + IMP <=> 5-Formamido-1-(5-phospho-D-ribosyl)imidazole-4-carboxamide | cytosol | 3.5.4.10 | - | -
IMP dehydrogenase | H2O + IMP + NAD+ => H+ + NADH + Xanthosine 5'-phosphate | cytosol | 1.1.1.205 | WP_057874749.1 | -
GMP synthase | ATP + L-Glutamine + H2O + Xanthosine 5'-phosphate => AMP + L-Glutamate + GMP + 2 H+ + Diphosphate | cytosol | 6.3.5.2 | WP_057874183.1 | -

Genes: WP_057873284.1, WP_057874691.1, WP_057873285.1, WP_057874044.1, WP_057873075.1, WP_057874041.1, WP_057874042.1, WP_057874043.1, WP_057873167.1, WP_083485641.1, WP_057874553.1, WP_057874183.1, WP_057874749.1, WP_057874040.1, WP_057874039.1

Subsystem: Purine and Pyrimidine Biosynthesis